FAD biosynthesis in Anaerobium acetethylicum

Class: Cofactor biosynthesis. Proteins placed by automatic annotation (unreviewed entries).

Sub-pathway: FAD from FMN
Step 1 of 1: FAD synthase (EC 2.7.7.2); riboflavin kinase (EC 2.7.1.26). Genes: SAMN05421730_1001127 (A0A1D3TNH6)
  FMN + ATP + H(+) = FAD + diphosphate [RHEA:17237]
  riboflavin + ATP = FMN + ADP + H(+) [RHEA:14357]
